NAD(+) biosynthesis in Streptomyces carminius

Class: Cofactor biosynthesis. Proteins placed by automatic annotation (unreviewed entries).

Sub-pathway: iminoaspartate from L-aspartate (oxidase route)
Step 1 of 1: L-aspartate oxidase (EC 1.4.3.16). Genes: CUT44_17335 (A0A2M8LWF2)
  L-aspartate + O2 = iminosuccinate + H2O2 [RHEA:25876]

Sub-pathway: nicotinate D-ribonucleotide from nicotinate
Step 1 of 1: nicotinate phosphoribosyltransferase (EC 6.3.4.21). Genes: CUT44_27465 (A0A2M8LQ33)
  5-phospho-alpha-D-ribose 1-diphosphate + nicotinate + ATP + H2O = nicotinate beta-D-ribonucleotide + ADP + phosphate + diphosphate [RHEA:36163]

Sub-pathway: quinolinate from L-kynurenine
Step 2 of 3: kynureninase (EC 3.7.1.3). Genes: kynU (CUT44_15780, A0A2M8LXV4)
  3-hydroxy-L-kynurenine + H2O = 3-hydroxyanthranilate + L-alanine + H(+) [RHEA:25143]
  L-kynurenine + H2O = anthranilate + L-alanine + H(+) [RHEA:16813]

Sub-pathway: quinolinate from iminoaspartate
Step 1 of 1: quinolinate synthase (EC 2.5.1.72). Genes: nadA (CUT44_30850, A0A2M8LRL7)
  iminosuccinate + dihydroxyacetone phosphate = quinolinate + phosphate + 2 H2O + H(+) [RHEA:25888]

Sub-pathway: nicotinate D-ribonucleotide from quinolinate
Step 1 of 1: nicotinate-nucleotide diphosphorylase (carboxylating) (EC 2.4.2.19). Genes: CUT44_17330 (A0A2M8LWF5)
  nicotinate beta-D-ribonucleotide + CO2 + diphosphate = quinolinate + 5-phospho-alpha-D-ribose 1-diphosphate + 2 H(+) [RHEA:12733]

Sub-pathway: deamido-NAD(+) from nicotinate D-ribonucleotide
Step 1 of 1: nicotinate-nucleotide adenylyltransferase (EC 2.7.7.18). Genes: nadD (CUT44_28775, A0A2M8LQQ9)
  nicotinate beta-D-ribonucleotide + ATP + H(+) = deamido-NAD(+) + diphosphate [RHEA:22860]

Sub-pathway: NAD(+) from deamido-NAD(+) (L-Gln route)
Step 1 of 1: NAD(+) synthase (glutamine-hydrolyzing) (EC 6.3.5.1). Genes: nadE (CUT44_30390, A0A2M8LRG4)
  deamido-NAD(+) + L-glutamine + ATP + H2O = L-glutamate + AMP + diphosphate + NAD(+) + H(+) [RHEA:24384]
